# C5-Branched dibasic acid metabolism - Acutalibacter muris
KEGG pathway amur00660
Organism: Acutalibacter muris (Prokaryotes > Bacteria > Clostridia > Acutalibacter)
Genes are placed on KEGG's reference pathway by orthology. The organism may not use every step.
Class: Metabolism > Carbohydrate metabolism

Isoleucine biosynthesis, pyruvate => 2-oxobutanoate (module M00535, partly present)
(1) Pyruvate => (R)-2-Methylmalate. Reaction R07399. No gene is listed for this step.
(2) (R)-2-Methylmalate <=> 2-Methylmaleate. (R)-2-Methylmalate <=> 2-Methylmaleate + H2O (R03896, EC 4.2.1.35). Catalysed by 3-isopropylmalate/(R)-2-methylmalate dehydratase large subunit: ADH66_16395; 3-isopropylmalate/(R)-2-methylmalate dehydratase small subunit: ADH66_16415.
(3) 2-Methylmaleate <=> D-erythro-3-Methylmalate. 2-Methylmaleate + H2O <=> D-erythro-3-Methylmalate (R03898, EC 4.2.1.35). Catalysed by 3-isopropylmalate/(R)-2-methylmalate dehydratase large subunit: ADH66_16395; 3-isopropylmalate/(R)-2-methylmalate dehydratase small subunit: ADH66_16415.
(4) D-erythro-3-Methylmalate <=> 2-Oxobutanoate. 2-Oxobutanoate + CO2 + NADH + H+ <=> D-erythro-3-Methylmalate + NAD+ (R00994, EC 1.1.1.85). Catalysed by 3-isopropylmalate dehydrogenase: ADH66_16580.

Further reactions
Pyruvate => (S)-2-Acetolactate. (S)-2-Acetolactate + CO2 <=> 2 Pyruvate (R00226, EC 2.2.1.6). Catalysed by acetolactate synthase I/II/III large subunit: ADH66_04595, ADH66_10125; acetolactate synthase I/III small subunit: ADH66_04590, ADH66_10120.
